A KEGG organism pathway
Organism: Ezakiella coagulans (Prokaryotes > Bacteria > other Bacillota > Ezakiella)
Genes are placed on KEGG's reference pathway by orthology. The organism may not use every step.

[Genes]
* recJ (M1R54_00350): single-stranded-DNA-specific exonuclease RecJ [K07462; EC 3.1.-.-]
* M1R54_01925: single-stranded DNA-binding protein [K03111]
* recF (M1R54_04830): DNA replication and repair protein RecF [K03629]
* recO (M1R54_01005): DNA repair protein RecO [K03584]
* recR (M1R54_08045): recombination mediator RecR [K06187]
* recA (M1R54_00475): recombinase RecA [K03553]
* ruvA (M1R54_00300): Holliday junction branch migration protein RuvA [K03550]
* ruvB (M1R54_00305): Holliday junction branch migration DNA helicase RuvB [K03551; EC 5.6.2.4]
* ruvC (M1R54_00295): crossover junction endodeoxyribonuclease RuvC [K01159; EC 3.1.21.10]
* M1R54_03935: helix-turn-helix domain-containing protein [K03655; EC 5.6.2.4]
* recG (M1R54_09035): ATP-dependent DNA helicase RecG [K03655; EC 5.6.2.4]
* M1R54_02655: ATP-dependent RecD-like DNA helicase [K03581; EC 3.1.11.5]
* M1R54_01815: DNA polymerase III subunit alpha [K02337; EC 2.7.7.7]
* M1R54_00170: PolC-type DNA polymerase III [K03763; EC 2.7.7.7]
* dnaN (M1R54_04820): DNA polymerase III subunit beta [K02338; EC 2.7.7.7]
* dnaX (M1R54_08035): DNA polymerase III subunit gamma/tau [K02343; EC 2.7.7.7]
* holA (M1R54_00740): DNA polymerase III subunit delta [K02340; EC 2.7.7.7]
* M1R54_06115: AAA family ATPase [K02341; EC 2.7.7.7]
* priA (M1R54_08970): primosomal protein N' [K04066; EC 5.6.2.4]

Name of this pathway: Homologous recombination - Ezakiella coagulans
KEGG pathway ecou03440
Class: Genetic Information Processing > Replication and repair
